Pathway: Quorum sensing - Shewanella dokdonensis
KEGG pathway sdk02024
Organism: Shewanella dokdonensis (Prokaryotes > Bacteria > other Gammaproteobacteria > Shewanella)
Derived from the reference map by orthology, which does not show that the pathway is active here.
Class: Cellular Processes > Cellular community - prokaryotes

[Interactions and regulation (reference wiring, genes placed by orthology)]
luxS is linked to R-THMF (relation type not given).

[Genes]
luxS (KHX94_14925): S-ribosylhomocysteine lyase [K07173; EC 4.4.1.21]
hfq (KHX94_12480): RNA chaperone Hfq [K03666]
KHX94_01300: aminodeoxychorismate/anthranilate synthase component II [K01658; EC 4.1.3.27]
aroG (KHX94_04840): 3-deoxy-7-phosphoheptulonate synthase AroG [K01626; EC 2.5.1.54]
KHX94_15215: 3-deoxy-7-phosphoheptulonate synthase [K01626; EC 2.5.1.54]
KHX94_10155: AMP-binding protein [K01897; EC 6.2.1.3]
crp (KHX94_13045): cAMP-activated global transcriptional regulator CRP [K10914]
ribD (KHX94_03750): bifunctional diaminohydroxyphosphoribosylaminopyrimidine deaminase/5-amino-6-(5-phosphoribosylamino)uracil reductase RibD [K11752; EC 3.5.4.26, 1.1.1.193]
KHX94_12540: efflux RND transporter periplasmic adaptor subunit [K18306]
KHX94_08400: efflux transporter outer membrane subunit [K18139]
KHX94_12985: ABC transporter substrate-binding protein [K02035]
KHX94_12980: ABC transporter permease [K02033]
KHX94_12975: ABC transporter permease [K02034]
yidC (KHX94_08655): membrane protein insertase YidC [K03217]
KHX94_15910: S8 family serine peptidase [K14645; EC 3.4.21.-]
secE (KHX94_07780): preprotein translocase subunit SecE [K03073]
secG (KHX94_04525): preprotein translocase subunit SecG [K03075]
secY (KHX94_07615): preprotein translocase subunit SecY [K03076]
yajC (KHX94_02165): preprotein translocase subunit YajC [K03210]
ftsY (KHX94_09825): signal recognition particle-docking protein FtsY [K03110]
secB (KHX94_08915): protein-export chaperone SecB [K03071]
ffh (KHX94_15190): signal recognition particle protein [K03106; EC 3.6.5.4]
